A KEGG organism pathway
Organism: Brevibacillus formosus (Prokaryotes > Bacteria > Bacilli > Brevibacillus)
Projected from a reference pathway through KEGG orthologs, so not all of it need apply to this organism.

[Genes]
  BP422_12805: flagellar hook-basal body complex protein FliE [K02408]
  BP422_12800: flagellar M-ring protein FliF [K02409]
  BP422_12795: flagellar motor switch protein FliG [K02410]
  BP422_12790: flagellar assembly protein FliH [K02411]
  BP422_12785: flagellar protein export ATPase FliI [K02412; EC 7.4.2.8]
  BP422_12780: flagellar export protein FliJ [K02413]
  BP422_12770: flagellar hook-length control protein [K02414]
  BP422_12750: flagellar basal body protein FliL [K02415]
  BP422_12745: flagellar motor switch protein FliM [K02416]
  BP422_12740: flagellar motor switch phosphatase FliY [K02417]
  BP422_12730: flagellar biosynthesis protein FliZ [K02418]
  BP422_12725: flagellar biosynthetic protein FliP [K02419]
  BP422_12720: EscS/YscS/HrcS family type III secretion system export apparatus protein [K02420]
  BP422_12715: flagellar biosynthetic protein FliR [K02421]
  BP422_12705: flagellar biosynthesis protein FlhA [K02400]
  BP422_12710: flagellar biosynthesis protein FlhB [K02401]
  BP422_12815: flagellar basal-body rod protein FlgB [K02387]
  BP422_12810: flagellar basal body rod protein FlgC [K02388]
  BP422_22425: flagellar hook capping protein [K02389]
  flgG (BP422_12760): flagellar basal body rod protein FlgG [K02390]
  BP422_22810: flagellar biosynthesis protein FlgG [K02391]
  BP422_22805: flagellar hook-basal body protein [K02392]
  BP422_22665: flagellar hook-associated protein FlgK [K02396]
  BP422_22660: flagellar hook-associated protein FlgL [K02397]
  BP422_22640: flagellin [K02406]
  BP422_16195: hypothetical protein [K02407]
  BP422_22620: hypothetical protein [K02407]
  BP422_22615: flagellar export chaperone FliS [K02422]
  BP422_22610: hypothetical protein [K02423]
  BP422_22600: chemotaxis protein [K02556]
  BP422_29680: flagellar motor protein MotA [K02556]
  BP422_22595: chemotaxis protein [K02557]
  BP422_29685: flagellar motor protein MotB [K02557]
  BP422_22675: flagellar biosynthesis anti-sigma factor FlgM [K02398]
  BP422_17225: amino acid ABC transporter substrate-binding protein [K02424]
  BP422_17230: amino acid ABC transporter substrate-binding protein [K02424]
  BP422_05485: RNA polymerase sigma factor RpoD [K03086]
  BP422_26225: RNA polymerase subunit sigma [K03086]
  BP422_22205: RNA polymerase sigma-54 factor [K03092]
  BP422_12660: RNA polymerase subunit sigma [K02405]

Name of this pathway: Flagellar assembly - Brevibacillus formosus
KEGG pathway bfm02040
Class: Cellular Processes > Cell motility
